Organism: Triticum turgidum
Source: MapMan bin assignment (PLAZA 5.0)

Genes assigned to this bin (4):
TRITD1Bv1G221400, TRITD3Bv1G192710, TRITD4Av1G104940, TRITD3Av1G022910

MapMan bin: Cellular respiration > oxidative phosphorylation > cytochrome c > CCM cytochrome c maturation system (system I) > apocytochrome-heme assembly complex > component CcmFn
Identifier: 2.4.4.2.3.2
Parent bin: Cellular respiration > oxidative phosphorylation > cytochrome c > CCM cytochrome c maturation system (system I) > apocytochrome-heme assembly complex
